MapMan bin: Protein biosynthesis > ribosome biogenesis > large ribosomal subunit (LSU) > LSU proteome > component *(uL14)
Species: Solanum tuberosum
Database: MapMan bin assignment (Mercator4 v7, UniTato)
Identifier: 17.1.2.1.14
Parent bin: Protein biosynthesis > ribosome biogenesis > large ribosomal subunit (LSU) > LSU proteome

Genes assigned to this bin (6):
Soltu.DM.01G016750 Soltu.DM.06G002030 Soltu.DM.06G034170 Soltu.DM.09G022170 Soltu.DM.09G027290 Soltu.DM.10G008600
